Organism: Luteimonas cucumeris. Proteins placed by automatic annotation (unreviewed entries).

Other members. Genes: IP90_01466 (A0A562L7J9), IP90_01465 (A0A562L7Q2)

Pathway: poly-(R)-3-hydroxybutanoate biosynthesis (biopolymer metabolism) in Luteimonas cucumeris.
